Vesicle trafficking > post-Golgi trafficking > vacuolar protein sorting > lytic vacuole sorting receptor (VSR)
Sorghum bicolor, MapMan bin assignment (PLAZA 5.0)

Identifier: 22.3.3.1
Parent bin: Vesicle trafficking > post-Golgi trafficking > vacuolar protein sorting

Genes assigned to this bin (5):
LOC8082338, LOC8067617, LOC8063954, LOC8069390, LOC8074452
